Organism: Aegilops tauschii
Source: MapMan bin assignment (PLAZA 5.0)

TAF module shared with SAGA/TFIId complexes (12):
AET3Gv21058800, AET1Gv20012200, AET7Gv20490600, AET3Gv20830900, AET5Gv20528000, AET6Gv20411300, AET3Gv20863600, AET2Gv20356400, AET5Gv20732100, AET3Gv20816600, AET3Gv20919200, AET7Gv21243400

TFIId complex (14):
AET6Gv20632900 AET3Gv20573200 AET5Gv20073800 AET4Gv20373800 AET5Gv20384300 AET7Gv21096400 AET7Gv20206700 AET0Gv20170700 AET5Gv20506000 AET4Gv20024700 AET7Gv20087600 AET3Gv20642800 AET0Gv20022200 AET5Gv20445800

SAGA complex (20):
AET0Gv20022200, AET1Gv20050400, AET1Gv20329600, AET1Gv20339200, AET1Gv20555900, AET1Gv20556800, AET2Gv20256800, AET2Gv20287800, AET2Gv20606600, AET2Gv21101600, AET2Gv21137700, AET3Gv20034400, AET3Gv20953300, AET3Gv21215500, AET4Gv20146500, AET4Gv20160300, AET5Gv20209700, AET5Gv20299600, AET5Gv20384300, AET5Gv20907500

MEDIATOR complex (39):
AET0Gv20156000, AET1Gv20440800, AET1Gv20510900, AET1Gv20545200, AET2Gv20021100, AET2Gv20209200, AET2Gv20527500, AET2Gv20548400, AET2Gv20642900, AET2Gv21089300, AET2Gv21091900, AET2Gv21126600, AET3Gv20086200, AET3Gv20145200, AET3Gv20410700, AET3Gv20916700, AET4Gv20649500, AET4Gv20836700, AET5Gv20204700, AET5Gv20436800, AET5Gv20447100, AET5Gv20508700, AET5Gv20657400, AET5Gv20729500, AET5Gv20763600,
AET5Gv20839700, AET5Gv20877100, AET5Gv21216400, AET6Gv20436800, AET6Gv20737300, AET6Gv20863700, AET7Gv20212700, AET7Gv20455600, AET7Gv20688900, AET7Gv20769900, AET7Gv21124200, AET7Gv21173400, AET7Gv21303100, AET7Gv21315100

MapMan bin: RNA biosynthesis > RNA polymerase II-dependent transcription > transcription co-activation
Identifier: 15.3.4
Parent bin: RNA biosynthesis > RNA polymerase II-dependent transcription
Child terms with annotated genes: RNA biosynthesis > RNA polymerase II-dependent transcription > transcription co-activation > TAF module shared with SAGA/TFIId complexes (12); RNA biosynthesis > RNA polymerase II-dependent transcription > transcription co-activation > TFIId complex (14); RNA biosynthesis > RNA polymerase II-dependent transcription > transcription co-activation > SAGA complex (20); RNA biosynthesis > RNA polymerase II-dependent transcription > transcription co-activation > MEDIATOR complex (39)
